beta-Lactam resistance - Thomasclavelia ramosa
KEGG pathway erm01501
Organism: Thomasclavelia ramosa (Prokaryotes > Bacteria > other Bacillota > Thomasclavelia)
The steps and any description are KEGG's general ones. This genome's genes are matched to them by orthology.
Class: Human Diseases > Drug resistance: antimicrobial

Interactions and regulation (reference wiring, genes placed by orthology)
* Key: -> activation, -| inhibition, => induced expression, =| repressed expression, --- binding, -+- dissociation, ..> indirect effect, -/- lost interaction, ... state change.
* beta-Lactam antibiotics -| EYR00_05205 [mrcA]
* beta-Lactam antibiotics -> EYR00_04070 [oppA] group (EYR00_04070 [oppA], EYR00_04050 [oppB], EYR00_04055 [oppC], EYR00_04060 [oppD], EYR00_04065 [oppF]) (indirect effect)
* EYR00_04070 [oppA] group -> EYR00_15070 [nagZ]/EYR00_07055 [nagZ] (indirect effect)

Genes
* EYR00_15070: beta-N-acetylglucosaminidase [K01207; EC 3.2.1.52]
* EYR00_07055: LPXTG cell wall anchor domain-containing protein [K01207; EC 3.2.1.52]
* EYR00_04070: peptide ABC transporter substrate-binding protein [K15580]
* EYR00_04050: ABC transporter permease [K15581]
* EYR00_04055: ABC transporter permease [K15582]
* EYR00_04060: ABC transporter ATP-binding protein [K15583]
* EYR00_04065: dipeptide ABC transporter ATP-binding protein [K10823]
* EYR00_05205: penicillin-binding protein [K05366; EC 2.4.99.28, 3.4.16.4]
